Clusters of the STRING functional association network
Organism: Sphaceloma murrayae

Mixed, incl. TP53 regulates transcription of several additional cell death genes whose specific roles in p53-dependent apoptosis remain uncertain, and Oxidoreductase activity, acting on the aldehyde or oxo group of donors, NAD or NADP as acceptor: CAC42_6830 (PKS_ER domain-containing protein); CAC42_6786 (Quinone oxidoreductase-like protein 2); CAC42_2657 (Aldehyde dehydrogenase); CAC42_2225 (Uncharacterized protein); CAC42_7994 (Protein FAM214A); CAC42_4366 (PKS_ER domain-containing protein); CAC42_4314 (Zinc-type alcohol dehydrogenase-like protein); CAC42_179 (EHN domain-containing protein); CAC42_4772 (Uncharacterized protein); CAC42_4770 (Peroxisomal hydratase-dehydrogenase-epimerase); CAC42_6952 (AB hydrolase-1 domain-containing protein); CAC42_4013 (Uncharacterized protein); CAC42_4026 (Zn(2)-C6 fungal-type domain-containing protein); CAC42_4002 (AB hydrolase-1 domain-containing protein); CAC42_5279 (Succinate-semialdehyde dehydrogenase); CAC42_1922 (NADP-dependent alcohol dehydrogenase 7); CAC42_7921 (EHN domain-containing protein); CAC42_5523 (Fumarylacetoacetate hydrolase domain-containing protein 2); CAC42_5707 (Glutarate-semialdehyde dehydrogenase DavD); CAC42_5837 (TNase-like domain-containing protein); CAC42_308 (PKS_ER domain-containing protein); CAC42_5990 (AB hydrolase-1 domain-containing protein); CAC42_2764 (AB hydrolase-1 domain-containing protein); CAC42_2877 (Cutinase domain-containing protein); CAC42_3433 (Uncharacterized protein); CAC42_3387 (PKS_ER domain-containing protein); CAC42_3535 (Carbonyl reductase family member 4); CAC42_1006 (Aldehyde dehydrogenase); CAC42_1158 (Zinc-type alcohol dehydrogenase-like protein); CAC42_1225 (Cutinase); CAC42_894 (Quinone oxidoreductase-like protein 2); CAC42_477 (Aldolase_II domain-containing protein)
Mixed, incl. Oxidoreductase activity, acting on the aldehyde or oxo group of donors, NAD or NADP as acceptor, and Epoxide hydrolase: CAC42_6786 (Quinone oxidoreductase-like protein 2); CAC42_2657 (Aldehyde dehydrogenase); CAC42_179 (EHN domain-containing protein); CAC42_4770 (Peroxisomal hydratase-dehydrogenase-epimerase); CAC42_6952 (AB hydrolase-1 domain-containing protein); CAC42_4026 (Zn(2)-C6 fungal-type domain-containing protein); CAC42_5279 (Succinate-semialdehyde dehydrogenase); CAC42_7921 (EHN domain-containing protein); CAC42_5523 (Fumarylacetoacetate hydrolase domain-containing protein 2); CAC42_5707 (Glutarate-semialdehyde dehydrogenase DavD); CAC42_5837 (TNase-like domain-containing protein); CAC42_2764 (AB hydrolase-1 domain-containing protein); CAC42_3535 (Carbonyl reductase family member 4); CAC42_1006 (Aldehyde dehydrogenase); CAC42_1225 (Cutinase); CAC42_894 (Quinone oxidoreductase-like protein 2); CAC42_477 (Aldolase_II domain-containing protein)
Mixed, incl. Epoxide hydrolase, and Mitochondria-associated endoplasmic reticulum membrane: CAC42_6786 (Quinone oxidoreductase-like protein 2); CAC42_179 (EHN domain-containing protein); CAC42_6952 (AB hydrolase-1 domain-containing protein); CAC42_4026 (Zn(2)-C6 fungal-type domain-containing protein); CAC42_5279 (Succinate-semialdehyde dehydrogenase); CAC42_7921 (EHN domain-containing protein); CAC42_5523 (Fumarylacetoacetate hydrolase domain-containing protein 2); CAC42_5707 (Glutarate-semialdehyde dehydrogenase DavD); CAC42_1006 (Aldehyde dehydrogenase); CAC42_1225 (Cutinase); CAC42_894 (Quinone oxidoreductase-like protein 2); CAC42_477 (Aldolase_II domain-containing protein)
Mixed, incl. Epoxide hydrolase, and Acyl-CoA reductase (LuxC): CAC42_179 (EHN domain-containing protein); CAC42_5279 (Succinate-semialdehyde dehydrogenase); CAC42_7921 (EHN domain-containing protein); CAC42_5523 (Fumarylacetoacetate hydrolase domain-containing protein 2); CAC42_1006 (Aldehyde dehydrogenase); CAC42_477 (Aldolase_II domain-containing protein)
Mixed, incl. Peptidase S33, and SNase-like, OB-fold superfamily: CAC42_2657 (Aldehyde dehydrogenase); CAC42_4770 (Peroxisomal hydratase-dehydrogenase-epimerase); CAC42_5837 (TNase-like domain-containing protein); CAC42_2764 (AB hydrolase-1 domain-containing protein); CAC42_3535 (Carbonyl reductase family member 4)
Mixed, incl. rRNA (uridine-N3-)-methyltransferase activity, and Zinc finger C2H2 superfamily: CAC42_6517 (Uncharacterized protein); CAC42_3811 (Transcriptional regulator CBF1); CAC42_2634 (Uncharacterized protein); CAC42_1627 (Uncharacterized protein); CAC42_2093 (ER degradation-enhancing alpha-mannosidase-like protein 1); CAC42_4151 (Uncharacterized protein); CAC42_1926 (BHLH domain-containing protein); CAC42_107 (Uncharacterized protein); CAC42_246 (tRNA-splicing endonuclease subunit Sen2); CAC42_4645 (Uncharacterized protein); CAC42_4771 (Uncharacterized protein); CAC42_6903 (Uncharacterized protein); CAC42_6973 (Uncharacterized protein); CAC42_3159 (Uncharacterized protein); CAC42_6168 (TRF domain-containing protein); CAC42_5189 (Uncharacterized protein); CAC42_5258 (Zinc finger protein); CAC42_2386 (Uncharacterized protein); CAC42_7679 (Uncharacterized protein); CAC42_7766 (Sterol regulatory element-binding protein 1); CAC42_7849 (HEME_HALOPEROXIDASE domain-containing protein); CAC42_5582 (PAS domain-containing protein); CAC42_5600 (Zn(2)-C6 fungal-type domain-containing protein); CAC42_5650 (Thioredoxin-like_fold domain-containing protein); CAC42_5725 (BTB domain-containing protein); CAC42_5732 (Zn(2)-C6 fungal-type domain-containing protein); CAC42_5717 (BTB/POZ and MATH domain-containing protein 6); CAC42_2967 (ATP-dependent DNA helicase hus2/rqh1); CAC42_2732 (BTB domain-containing protein); CAC42_1017 (Uncharacterized protein)
TP53 regulates transcription of several additional cell death genes whose specific roles in p53-dependent apoptosis remain uncertain, and Keratinization: CAC42_6830 (PKS_ER domain-containing protein); CAC42_2225 (Uncharacterized protein); CAC42_7994 (Protein FAM214A); CAC42_4366 (PKS_ER domain-containing protein); CAC42_4314 (Zinc-type alcohol dehydrogenase-like protein); CAC42_4772 (Uncharacterized protein); CAC42_4013 (Uncharacterized protein); CAC42_4002 (AB hydrolase-1 domain-containing protein); CAC42_1922 (NADP-dependent alcohol dehydrogenase 7); CAC42_308 (PKS_ER domain-containing protein); CAC42_5990 (AB hydrolase-1 domain-containing protein); CAC42_2877 (Cutinase domain-containing protein); CAC42_3433 (Uncharacterized protein); CAC42_3387 (PKS_ER domain-containing protein); CAC42_1158 (Zinc-type alcohol dehydrogenase-like protein)
Mixed, incl. Trans-enoyl reductase-like, and Sterol esterase activity: CAC42_4366 (PKS_ER domain-containing protein); CAC42_4002 (AB hydrolase-1 domain-containing protein); CAC42_1922 (NADP-dependent alcohol dehydrogenase 7); CAC42_5990 (AB hydrolase-1 domain-containing protein); CAC42_2877 (Cutinase domain-containing protein); CAC42_3433 (Uncharacterized protein); CAC42_3387 (PKS_ER domain-containing protein); CAC42_1158 (Zinc-type alcohol dehydrogenase-like protein)
Mixed, incl. rRNA (uridine-N3-)-methyltransferase activity, and Helix loop helix domain: CAC42_6517 (Uncharacterized protein); CAC42_3811 (Transcriptional regulator CBF1); CAC42_2634 (Uncharacterized protein); CAC42_1627 (Uncharacterized protein); CAC42_2093 (ER degradation-enhancing alpha-mannosidase-like protein 1); CAC42_4151 (Uncharacterized protein); CAC42_1926 (BHLH domain-containing protein); CAC42_107 (Uncharacterized protein); CAC42_246 (tRNA-splicing endonuclease subunit Sen2); CAC42_4645 (Uncharacterized protein); CAC42_4771 (Uncharacterized protein); CAC42_6973 (Uncharacterized protein); CAC42_6168 (TRF domain-containing protein); CAC42_5189 (Uncharacterized protein); CAC42_2386 (Uncharacterized protein); CAC42_7679 (Uncharacterized protein); CAC42_7766 (Sterol regulatory element-binding protein 1); CAC42_7849 (HEME_HALOPEROXIDASE domain-containing protein); CAC42_5582 (PAS domain-containing protein); CAC42_5650 (Thioredoxin-like_fold domain-containing protein); CAC42_5725 (BTB domain-containing protein); CAC42_5717 (BTB/POZ and MATH domain-containing protein 6); CAC42_2732 (BTB domain-containing protein); CAC42_1017 (Uncharacterized protein)
Mixed, incl. Keratinization, and The retinoid cycle in cones (daylight vision): CAC42_6830 (PKS_ER domain-containing protein); CAC42_2225 (Uncharacterized protein); CAC42_7994 (Protein FAM214A); CAC42_4314 (Zinc-type alcohol dehydrogenase-like protein); CAC42_4772 (Uncharacterized protein); CAC42_4013 (Uncharacterized protein); CAC42_308 (PKS_ER domain-containing protein)
Mixed, incl. Helix loop helix domain, and Nuclear Receptor transcription pathway: CAC42_6517 (Uncharacterized protein); CAC42_3811 (Transcriptional regulator CBF1); CAC42_2634 (Uncharacterized protein); CAC42_4151 (Uncharacterized protein); CAC42_1926 (BHLH domain-containing protein); CAC42_246 (tRNA-splicing endonuclease subunit Sen2); CAC42_4645 (Uncharacterized protein); CAC42_6168 (TRF domain-containing protein); CAC42_7766 (Sterol regulatory element-binding protein 1); CAC42_7849 (HEME_HALOPEROXIDASE domain-containing protein); CAC42_5582 (PAS domain-containing protein); CAC42_5650 (Thioredoxin-like_fold domain-containing protein)
Short-chain dehydrogenase/reductase, conserved site: CAC42_6861 (Carbonyl reductase family member 4); CAC42_6848 (NADP-dependent 3-hydroxy acid dehydrogenase); CAC42_1718 (3-oxoacyl); CAC42_4326 (Uncharacterized protein); CAC42_6395 (Diacetyl reductase); CAC42_4982 (Levodione reductase); CAC42_2432 (Uncharacterized protein)
Mixed, incl. Nuclear Receptor transcription pathway, and Thioredoxin-like fold: CAC42_3811 (Transcriptional regulator CBF1); CAC42_4151 (Uncharacterized protein); CAC42_246 (tRNA-splicing endonuclease subunit Sen2); CAC42_4645 (Uncharacterized protein); CAC42_6168 (TRF domain-containing protein); CAC42_5582 (PAS domain-containing protein); CAC42_5650 (Thioredoxin-like_fold domain-containing protein)
Mixed, incl. Alcohol dehydrogenase GroES-like domain, and Alcohol dehydrogenase (NAD+) activity: CAC42_6601 (GH43_C2 domain-containing protein); CAC42_6711 (Maleylacetate reductase); CAC42_6740 (Uncharacterized protein); CAC42_6562 (Uncharacterized protein); CAC42_6676 (PKS_ER domain-containing protein); CAC42_3830 (Aldehyde dehydrogenase); CAC42_2611 (Uncharacterized protein); CAC42_2661 (PKS_ER domain-containing protein); CAC42_2124 (Carbonyl reductase family member 4); CAC42_2164 (LysM domain-containing protein); CAC42_1998 (Aldedh domain-containing protein); CAC42_2142 (Levodione reductase); CAC42_2199 (Uncharacterized protein); CAC42_2332 (Fe-ADH domain-containing protein); CAC42_8241 (Aldo_ket_red domain-containing protein); CAC42_4168 (Glycerol 2-dehydrogenase (NADP(+))); CAC42_4131 (Alcohol dehydrogenase 3, mitochondrial); CAC42_4369 (Uncharacterized protein); CAC42_4171 (PKS_ER domain-containing protein); CAC42_4417 (Uncharacterized protein); CAC42_4429 (NADP-dependent alcohol dehydrogenase 7); CAC42_8016 (Alcohol dehydrogenase 4, mitochondrial); CAC42_6361 (Maleylacetate reductase); CAC42_6387 (PKS_ER domain-containing protein); CAC42_227 (Uncharacterized protein); CAC42_7148 (AB hydrolase-1 domain-containing protein); CAC42_3213 (Alcohol dehydrogenase 3, mitochondrial); CAC42_3038 (Uncharacterized protein); CAC42_3862 (Uncharacterized protein); CAC42_3616 (Uncharacterized protein); CAC42_6174 (Alcohol dehydrogenase 3, mitochondrial); CAC42_6231 (Uncharacterized protein); CAC42_1787 (Uncharacterized protein); CAC42_2375 (Uncharacterized protein); CAC42_1856 (NADP-dependent alcohol dehydrogenase 7); CAC42_2415 (D-arabinitol dehydrogenase 1); CAC42_2528 (PKS_ER domain-containing protein); CAC42_2477 (Uncharacterized protein); CAC42_7365 (Aldo_ket_red domain-containing protein); CAC42_7525 (TauD domain-containing protein); CAC42_7484 (NADP-dependent alcohol dehydrogenase 7); CAC42_7696 (Retrograde regulation protein 2); CAC42_7882 (Aldo_ket_red domain-containing protein); CAC42_7827 (Uncharacterized protein); CAC42_5516 (Uncharacterized protein); CAC42_5548 (Uncharacterized protein); CAC42_5560 (Uncharacterized protein); CAC42_5766 (D-arabinitol dehydrogenase 1); CAC42_5780 (Uncharacterized protein); CAC42_5955 (Alcohol dehydrogenase 3, mitochondrial); CAC42_317 (Uncharacterized protein); CAC42_2755 (PKS_ER domain-containing protein); CAC42_2868 (Uncharacterized protein); CAC42_2754 (NADP-dependent alcohol dehydrogenase 7); CAC42_5034 (Aldo_ket_red domain-containing protein); CAC42_3319 (Uncharacterized protein); CAC42_1102 (Uncharacterized protein); CAC42_886 (Uncharacterized protein); CAC42_913 (Uncharacterized protein); CAC42_958 (Uncharacterized protein)
Mixed, incl. Alcohol dehydrogenase GroES-like domain, and Alcohol dehydrogenase (NAD+) activity: CAC42_6711 (Maleylacetate reductase); CAC42_6740 (Uncharacterized protein); CAC42_6676 (PKS_ER domain-containing protein); CAC42_3830 (Aldehyde dehydrogenase); CAC42_2611 (Uncharacterized protein); CAC42_2661 (PKS_ER domain-containing protein); CAC42_2124 (Carbonyl reductase family member 4); CAC42_1998 (Aldedh domain-containing protein); CAC42_2142 (Levodione reductase); CAC42_2199 (Uncharacterized protein); CAC42_2332 (Fe-ADH domain-containing protein); CAC42_8241 (Aldo_ket_red domain-containing protein); CAC42_4168 (Glycerol 2-dehydrogenase (NADP(+))); CAC42_4131 (Alcohol dehydrogenase 3, mitochondrial); CAC42_4369 (Uncharacterized protein); CAC42_4171 (PKS_ER domain-containing protein); CAC42_4417 (Uncharacterized protein); CAC42_4429 (NADP-dependent alcohol dehydrogenase 7); CAC42_8016 (Alcohol dehydrogenase 4, mitochondrial); CAC42_6361 (Maleylacetate reductase); CAC42_6387 (PKS_ER domain-containing protein); CAC42_227 (Uncharacterized protein); CAC42_7148 (AB hydrolase-1 domain-containing protein); CAC42_3213 (Alcohol dehydrogenase 3, mitochondrial); CAC42_3038 (Uncharacterized protein); CAC42_3616 (Uncharacterized protein); CAC42_6174 (Alcohol dehydrogenase 3, mitochondrial); CAC42_6231 (Uncharacterized protein); CAC42_1787 (Uncharacterized protein); CAC42_2375 (Uncharacterized protein); CAC42_1856 (NADP-dependent alcohol dehydrogenase 7); CAC42_2415 (D-arabinitol dehydrogenase 1); CAC42_2528 (PKS_ER domain-containing protein); CAC42_2477 (Uncharacterized protein); CAC42_7365 (Aldo_ket_red domain-containing protein); CAC42_7525 (TauD domain-containing protein); CAC42_7484 (NADP-dependent alcohol dehydrogenase 7); CAC42_7696 (Retrograde regulation protein 2); CAC42_7882 (Aldo_ket_red domain-containing protein); CAC42_7827 (Uncharacterized protein); CAC42_5516 (Uncharacterized protein); CAC42_5548 (Uncharacterized protein); CAC42_5560 (Uncharacterized protein); CAC42_5766 (D-arabinitol dehydrogenase 1); CAC42_5955 (Alcohol dehydrogenase 3, mitochondrial); CAC42_2755 (PKS_ER domain-containing protein); CAC42_2868 (Uncharacterized protein); CAC42_2754 (NADP-dependent alcohol dehydrogenase 7); CAC42_5034 (Aldo_ket_red domain-containing protein); CAC42_3319 (Uncharacterized protein); CAC42_1102 (Uncharacterized protein); CAC42_886 (Uncharacterized protein); CAC42_913 (Uncharacterized protein); CAC42_958 (Uncharacterized protein)
Mixed, incl. Alcohol dehydrogenase (NAD+) activity, and Alcohol dehydrogenase, zinc-type, conserved site: CAC42_6711 (Maleylacetate reductase); CAC42_3830 (Aldehyde dehydrogenase); CAC42_2661 (PKS_ER domain-containing protein); CAC42_2124 (Carbonyl reductase family member 4); CAC42_1998 (Aldedh domain-containing protein); CAC42_2142 (Levodione reductase); CAC42_2332 (Fe-ADH domain-containing protein); CAC42_4131 (Alcohol dehydrogenase 3, mitochondrial); CAC42_4369 (Uncharacterized protein); CAC42_4417 (Uncharacterized protein); CAC42_8016 (Alcohol dehydrogenase 4, mitochondrial); CAC42_6361 (Maleylacetate reductase); CAC42_7148 (AB hydrolase-1 domain-containing protein); CAC42_3213 (Alcohol dehydrogenase 3, mitochondrial); CAC42_3616 (Uncharacterized protein); CAC42_6174 (Alcohol dehydrogenase 3, mitochondrial); CAC42_6231 (Uncharacterized protein); CAC42_2375 (Uncharacterized protein); CAC42_1856 (NADP-dependent alcohol dehydrogenase 7); CAC42_2528 (PKS_ER domain-containing protein); CAC42_2477 (Uncharacterized protein); CAC42_7525 (TauD domain-containing protein); CAC42_7696 (Retrograde regulation protein 2); CAC42_7827 (Uncharacterized protein); CAC42_5516 (Uncharacterized protein); CAC42_5548 (Uncharacterized protein); CAC42_5955 (Alcohol dehydrogenase 3, mitochondrial); CAC42_2755 (PKS_ER domain-containing protein); CAC42_3319 (Uncharacterized protein); CAC42_1102 (Uncharacterized protein); CAC42_913 (Uncharacterized protein); CAC42_958 (Uncharacterized protein)
Mixed, incl. Alcohol dehydrogenase (NAD+) activity, and Pyruvate decarboxylase/indolepyruvate decarboxylase-like: CAC42_6711 (Maleylacetate reductase); CAC42_3830 (Aldehyde dehydrogenase); CAC42_2661 (PKS_ER domain-containing protein); CAC42_2124 (Carbonyl reductase family member 4); CAC42_1998 (Aldedh domain-containing protein); CAC42_2332 (Fe-ADH domain-containing protein); CAC42_4131 (Alcohol dehydrogenase 3, mitochondrial); CAC42_4369 (Uncharacterized protein); CAC42_4417 (Uncharacterized protein); CAC42_8016 (Alcohol dehydrogenase 4, mitochondrial); CAC42_6361 (Maleylacetate reductase); CAC42_3213 (Alcohol dehydrogenase 3, mitochondrial); CAC42_6174 (Alcohol dehydrogenase 3, mitochondrial); CAC42_6231 (Uncharacterized protein); CAC42_2375 (Uncharacterized protein); CAC42_1856 (NADP-dependent alcohol dehydrogenase 7); CAC42_2528 (PKS_ER domain-containing protein); CAC42_2477 (Uncharacterized protein); CAC42_7696 (Retrograde regulation protein 2); CAC42_5516 (Uncharacterized protein); CAC42_5548 (Uncharacterized protein); CAC42_5955 (Alcohol dehydrogenase 3, mitochondrial); CAC42_2755 (PKS_ER domain-containing protein); CAC42_3319 (Uncharacterized protein); CAC42_1102 (Uncharacterized protein); CAC42_913 (Uncharacterized protein)
Alcohol dehydrogenase (NAD+) activity, and Pyruvate decarboxylase/indolepyruvate decarboxylase-like: CAC42_6711 (Maleylacetate reductase); CAC42_3830 (Aldehyde dehydrogenase); CAC42_2661 (PKS_ER domain-containing protein); CAC42_1998 (Aldedh domain-containing protein); CAC42_2332 (Fe-ADH domain-containing protein); CAC42_4131 (Alcohol dehydrogenase 3, mitochondrial); CAC42_4369 (Uncharacterized protein); CAC42_8016 (Alcohol dehydrogenase 4, mitochondrial); CAC42_6361 (Maleylacetate reductase); CAC42_3213 (Alcohol dehydrogenase 3, mitochondrial); CAC42_6174 (Alcohol dehydrogenase 3, mitochondrial); CAC42_2375 (Uncharacterized protein); CAC42_1856 (NADP-dependent alcohol dehydrogenase 7); CAC42_2528 (PKS_ER domain-containing protein); CAC42_7696 (Retrograde regulation protein 2); CAC42_5516 (Uncharacterized protein); CAC42_5548 (Uncharacterized protein); CAC42_3319 (Uncharacterized protein); CAC42_1102 (Uncharacterized protein)
Alcohol dehydrogenase (NAD+) activity, and Pyruvate decarboxylase/indolepyruvate decarboxylase-like: CAC42_3830 (Aldehyde dehydrogenase); CAC42_2661 (PKS_ER domain-containing protein); CAC42_2332 (Fe-ADH domain-containing protein); CAC42_4131 (Alcohol dehydrogenase 3, mitochondrial); CAC42_4369 (Uncharacterized protein); CAC42_8016 (Alcohol dehydrogenase 4, mitochondrial); CAC42_6361 (Maleylacetate reductase); CAC42_3213 (Alcohol dehydrogenase 3, mitochondrial); CAC42_6174 (Alcohol dehydrogenase 3, mitochondrial); CAC42_2528 (PKS_ER domain-containing protein); CAC42_5516 (Uncharacterized protein); CAC42_5548 (Uncharacterized protein); CAC42_1102 (Uncharacterized protein)
Alcohol dehydrogenase (NAD+) activity, and Pyruvate decarboxylase/indolepyruvate decarboxylase-like: CAC42_2661 (PKS_ER domain-containing protein); CAC42_2332 (Fe-ADH domain-containing protein); CAC42_4131 (Alcohol dehydrogenase 3, mitochondrial); CAC42_8016 (Alcohol dehydrogenase 4, mitochondrial); CAC42_1102 (Uncharacterized protein)
Pentose catabolic process, and Pentitol metabolic process: CAC42_6740 (Uncharacterized protein); CAC42_6676 (PKS_ER domain-containing protein); CAC42_2611 (Uncharacterized protein); CAC42_2199 (Uncharacterized protein); CAC42_8241 (Aldo_ket_red domain-containing protein); CAC42_4168 (Glycerol 2-dehydrogenase (NADP(+))); CAC42_4171 (PKS_ER domain-containing protein); CAC42_4429 (NADP-dependent alcohol dehydrogenase 7); CAC42_6387 (PKS_ER domain-containing protein); CAC42_227 (Uncharacterized protein); CAC42_3038 (Uncharacterized protein); CAC42_1787 (Uncharacterized protein); CAC42_2415 (D-arabinitol dehydrogenase 1); CAC42_7365 (Aldo_ket_red domain-containing protein); CAC42_7484 (NADP-dependent alcohol dehydrogenase 7); CAC42_7882 (Aldo_ket_red domain-containing protein); CAC42_5560 (Uncharacterized protein); CAC42_5766 (D-arabinitol dehydrogenase 1); CAC42_2868 (Uncharacterized protein); CAC42_2754 (NADP-dependent alcohol dehydrogenase 7); CAC42_5034 (Aldo_ket_red domain-containing protein); CAC42_886 (Uncharacterized protein)
Alcohol dehydrogenase (NADP+) activity, and D-xylulose reductase activity: CAC42_6740 (Uncharacterized protein); CAC42_6676 (PKS_ER domain-containing protein); CAC42_2611 (Uncharacterized protein); CAC42_8241 (Aldo_ket_red domain-containing protein); CAC42_4168 (Glycerol 2-dehydrogenase (NADP(+))); CAC42_4429 (NADP-dependent alcohol dehydrogenase 7); CAC42_3038 (Uncharacterized protein); CAC42_1787 (Uncharacterized protein); CAC42_2415 (D-arabinitol dehydrogenase 1); CAC42_7484 (NADP-dependent alcohol dehydrogenase 7); CAC42_7882 (Aldo_ket_red domain-containing protein); CAC42_5766 (D-arabinitol dehydrogenase 1); CAC42_2754 (NADP-dependent alcohol dehydrogenase 7); CAC42_5034 (Aldo_ket_red domain-containing protein)
Alcohol dehydrogenase (NADP+) activity: CAC42_8241 (Aldo_ket_red domain-containing protein); CAC42_4429 (NADP-dependent alcohol dehydrogenase 7); CAC42_7882 (Aldo_ket_red domain-containing protein); CAC42_2754 (NADP-dependent alcohol dehydrogenase 7); CAC42_5034 (Aldo_ket_red domain-containing protein)
D-xylulose reductase activity, and Pentitol metabolic process: CAC42_6740 (Uncharacterized protein); CAC42_6676 (PKS_ER domain-containing protein); CAC42_2611 (Uncharacterized protein); CAC42_1787 (Uncharacterized protein); CAC42_2415 (D-arabinitol dehydrogenase 1); CAC42_5766 (D-arabinitol dehydrogenase 1)
L-arabinitol 4-dehydrogenase activity, and L-xylulose reductase (NADP+) activity: CAC42_6387 (PKS_ER domain-containing protein); CAC42_227 (Uncharacterized protein); CAC42_5560 (Uncharacterized protein); CAC42_2868 (Uncharacterized protein); CAC42_886 (Uncharacterized protein)
Mannan endo-1,4-beta-mannosidase-like, and Cutinase, aspartate and histidine active sites: CAC42_4321 (Cellulase domain-containing protein); CAC42_8084 (Zinc-type alcohol dehydrogenase-like protein); CAC42_5254 (Cellulase domain-containing protein); CAC42_2523 (Polyphosphoinositide phosphatase); CAC42_5599 (Cutinase); CAC42_538 (Cellulase domain-containing protein)
Mixed, incl. Siderophore biosynthesis protein domain, and Phytanoyl-CoA dioxygenase-like: CAC42_696 (Sexual differentiation process protein isp4); CAC42_4630 (AlcB domain-containing protein); CAC42_7062 (Cupin_2 domain-containing protein); CAC42_4059 (Uncharacterized protein); CAC42_5502 (Protein STB3); CAC42_1112 (AB hydrolase-1 domain-containing protein)
Mixed, incl. CRAL/TRIO, N-terminal domain superfamily, and Photoreceptor activity: CAC42_6710 (Opsin-1); CAC42_6900 (APH domain-containing protein); CAC42_2055 (GFO_IDH_MocA domain-containing protein); CAC42_8015 (Phosphatidylinositol transfer protein SFH5); CAC42_146 (Altered inheritance of mitochondria protein 9, mitochondrial); CAC42_3009 (Uncharacterized protein); CAC42_7566 (DUF2235 domain-containing protein); CAC42_3627 (Diacetyl reductase); CAC42_5909 (Transcriptional activator protein acu-15); CAC42_1135 (CRAL-TRIO domain-containing protein); CAC42_1129 (Sec14 cytosolic factor); CAC42_581 (CRAL-TRIO domain-containing protein)
CRAL/TRIO, N-terminal domain superfamily, and Lipid droplet: CAC42_8015 (Phosphatidylinositol transfer protein SFH5); CAC42_3009 (Uncharacterized protein); CAC42_3627 (Diacetyl reductase); CAC42_1135 (CRAL-TRIO domain-containing protein); CAC42_1129 (Sec14 cytosolic factor); CAC42_581 (CRAL-TRIO domain-containing protein)
Mixed, incl. Carotenoid oxygenase, and Bacteriorhodopsin-like protein: CAC42_2268 (Uncharacterized protein); CAC42_116 (NADH oxidase); CAC42_7422 (Uncharacterized protein); CAC42_7421 (Opsin-1); CAC42_1128 (Uncharacterized protein)
